Galactose metabolism in Pacificibacter maritimus

Class: Carbohydrate metabolism. Proteins placed by automatic annotation (unreviewed entries).

Member: UDP-glucose 4-epimerase (EC 5.1.3.2). Genes: EDD53_2426 (A0A3N4U1H8)
  UDP-alpha-D-glucose = UDP-alpha-D-galactose [RHEA:22168]
